TRNA-queuosine biosynthesis in Mycobacterium aquaticum

Class: tRNA modification. Proteins placed by automatic annotation (unreviewed entries).

Member: tRNA-guanosine(34) preQ1 transglycosylase (EC 2.4.2.29). Genes: tgt (BST13_16620, A0A1X0AXJ4)
  7-aminomethyl-7-carbaguanine + guanosine(34) in tRNA = 7-aminomethyl-7-carbaguanosine(34) in tRNA + guanine [RHEA:24104]
